Tyrosine metabolism in Enterovibrio pacificus CAIM 1920
Subsystem of EMBL GEMs Enterovibrio pacificus CAIM 1920, a genome-scale metabolic model of Enterovibrio pacificus CAIM 1920. It holds 6 reactions and 5 genes.
The model file names no subsystems; reactions are grouped by the subsystem or pathway that their identifiers have in BiGG, VMH, KEGG or MetaCyc, so a group may be only a fragment of its pathway.

1. 4 Hydroxyphenylpyruvateoxygen oxidoreductase (34HPPOR), EC 1.13.11.27
   3-(4-Hydroxyphenyl)pyruvate + O2 -> CO2 + Homogentisate  (cytosol)
   Genes: WP_068897952.1

2. Homogentisateoxygen 1 2 oxidoreductase  decyclizing (HGNTOR), EC 1.13.11.5
   O2 + Homogentisate -> H+ + 4 Maleylacetoacetate  (cytosol)

3. Maleylacetoacetate isomerase (MACACI), EC 5.2.1.2
   4 Maleylacetoacetate -> 4 Fumarylacetoacetate  (cytosol)
   Genes: WP_068904973.1

4. Fumarylacetoacetase (FUMAC), EC 3.7.1.2
   H2O + 4 Fumarylacetoacetate -> Acetoacetate + Fumarate + H+  (cytosol)
   Genes: WP_068899023.1

5. 5 carboxymethyl 2 hydroxymuconate delta isomerase (5CM2HMUDI), EC 5.3.3.10
   5-Carboxymethyl-2-hydroxymuconate -> 5-Carboxy-2-oxohept-3-enedioate  (cytosol)

6. 2-hydroxyhepta-2,4-diene-1,7-dioate isomerase (HHDDI)
   2-Hydroxyhepta-2-4-dienedioate <-> 2-Oxohept-3-ene-1,7-dioate  (cytosol)
   Genes: WP_068903851.1 or WP_068904877.1